Solute transport > carrier-mediated transport > DMT superfamily > NST-TPT group > nucleotide sugar transporter (UTR7)
Populus trichocarpa, MapMan bin assignment (PLAZA 5.0)

Identifier: 24.2.1.1.8
Parent bin: Solute transport > carrier-mediated transport > DMT superfamily > NST-TPT group

Genes assigned to this bin (5):
LOC7458374, LOC7458721, LOC7459877, LOC7468646, LOC7489176
